L-phenylalanine biosynthesis in Candidatus Macondimonas diazotrophica

Class: Amino-acid biosynthesis. Proteins placed by automatic annotation (unreviewed entries).

Sub-pathway: phenylpyruvate from prephenate
Step 1 of 1: prephenate dehydratase (EC 4.2.1.51); chorismate mutase (EC 5.4.99.5). Genes: pheA (E4680_02490, A0A4Z0FDR3)
  prephenate + H(+) = 3-phenylpyruvate + CO2 + H2O [RHEA:21648]
  chorismate = prephenate [RHEA:13897]
